# Virion - Ebolavirus, Lyssavirus and Morbillivirus - Trichinella spiralis
KEGG pathway tsp03265
Organism: Trichinella spiralis (Eukaryotes > Animals > other Ecdysozoa > Nematodes)
Derived from the reference map by orthology, which does not show that the pathway is active here.
Class: Genetic Information Processing > Information processing in viruses

Genes
  Tsp_03239: niemann-Pick C1 protein [K12385]
  Tsp_07470: putative immunoglobulin domain protein [K06491]
  Tsp_05323: tumor necrosis factor receptor superfamily member 16 [K02583]
